One subsystem of EMBL GEMs Nocardioides psychrotolerans CGMCC 1 11156, a genome-scale metabolic model of Nocardioides psychrotolerans CGMCC 1 11156: 7 reactions and 1 gene.
The model file names no subsystems; reactions are grouped by the subsystem or pathway that their identifiers have in BiGG, VMH, KEGG or MetaCyc, so a group may be only a fragment of its pathway.

- O2 + Ethanesulfonate + Flavin mononucleotide reduced => Acetaldehyde + FMN + H+ + H2O + Sulfite in the cytosol. FMN dependent monooxygenase  ethanesulfonate, encoded by WP_091112794.1.
- Methanesulfonate + O2 + Flavin mononucleotide reduced => Formaldehyde + FMN + H+ + H2O + Sulfite in the cytosol. FmnRD dependent monooxygenase  methanesulfonate, encoded by WP_091112794.1.
- O2 + Butanesulfonate + Flavin mononucleotide reduced => Butanal + FMN + H+ + H2O + Sulfite in the cytosol. FMN dependent monooxygenase  butanesulfonate, encoded by WP_091112794.1.
- O2 + Flavin mononucleotide reduced + Hexanesulfonate => FMN + H+ + H2O + Sulfite + Hexanal in the cytosol. FMN dependent monooxygenase  hexanesulfonate, encoded by WP_091112794.1.
- O2 + Taurine + Flavin mononucleotide reduced => FMN + H+ + H2O + Sulfite + Aminoacetaldehyde in the cytosol. FMN dependent monooxygenase  taurine, encoded by WP_091112794.1.
- O2 + Flavin mononucleotide reduced + Sulfoacetate => FMN + Glyoxylate + H+ + H2O + Sulfite in the cytosol. FMN dependent monooxygenase  sulfoacetate, encoded by WP_091112794.1.
- O2 + Flavin mononucleotide reduced + Isethionate => FMN + Glycolaldehyde + H+ + H2O + Sulfite in the cytosol. FMN dependent monooxygenase  isethionate, encoded by WP_091112794.1.

Subsystem: Phosphate and sulfur